Organism: Malikia spinosa. Proteins placed by automatic annotation (unreviewed entries).

Sub-pathway: CoA from (R)-pantothenate
Step 1 of 5: pantothenate kinase (EC 2.7.1.33). Genes: coaX (C6P61_06065, A0A2S9KG81)
  (R)-pantothenate + ATP = (R)-4'-phosphopantothenate + ADP + H(+) [RHEA:16373]
Step 3 of 5: phosphopantothenoylcysteine decarboxylase (EC 4.1.1.36); phosphopantothenate--cysteine ligase (CTP) (EC 6.3.2.5). Genes: coaBC (C6P61_10950, A0A2S9KDA3)
  N-[(R)-4-phosphopantothenoyl]-L-cysteine + H(+) = (R)-4'-phosphopantetheine + CO2 [RHEA:16793]
  (R)-4'-phosphopantothenate + L-cysteine + CTP = N-[(R)-4-phosphopantothenoyl]-L-cysteine + CMP + diphosphate + H(+) [RHEA:19397]
Step 4 of 5: pantetheine-phosphate adenylyltransferase (EC 2.7.7.3). Genes: coaD (C6P61_07270, A0A2S9KFL9)
  (R)-4'-phosphopantetheine + ATP + H(+) = 3'-dephospho-CoA + diphosphate [RHEA:19801]
Step 5 of 5: dephospho-CoA kinase (EC 2.7.1.24). Genes: coaE (C6P61_04690, A0A2S9KGR2)
  3'-dephospho-CoA + ATP = ADP + CoA + H(+) [RHEA:18245]

Pathway: coenzyme A biosynthesis (cofactor biosynthesis) in Malikia spinosa.
